CTP biosynthesis via de novo pathway in Pocillopora damicornis

Class: Pyrimidine metabolism. Proteins placed by automatic annotation (unreviewed entries).

Sub-pathway: CTP from UDP
Step 2 of 2: CTP synthase (glutamine hydrolyzing) (EC 6.3.4.2). Genes: pdam_00001991 (A0A3M6TXG3)
  UTP + L-glutamine + ATP + H2O = CTP + L-glutamate + ADP + phosphate + 2 H(+) [RHEA:26426]
